Thiamine diphosphate biosynthesis in Pseudidiomarina gelatinasegens

Class: Cofactor biosynthesis. Proteins placed by automatic annotation (unreviewed entries).

Sub-pathway: thiamine diphosphate from thiamine phosphate
Step 1 of 1: thiamine-phosphate kinase (EC 2.7.4.16). Genes: thiL (EGC76_10605, A0A443YY39)
  thiamine phosphate + ATP = thiamine diphosphate + ADP [RHEA:15913]

Not placed at a step:
Member: tRNA uracil 4-sulfurtransferase (EC 2.8.1.4). Genes: thiI (EGC76_10580, A0A443YY34)
  [ThiI sulfur-carrier protein]-S-sulfanyl-L-cysteine + a uridine in tRNA + 2 reduced [2Fe-2S]-[ferredoxin] + ATP + H(+) = [ThiI sulfur-carrier protein]-L-cysteine + a 4-thiouridine in tRNA + 2 oxidized [2Fe-2S]-[ferredoxin] + AMP + diphosphate [RHEA:24176]
  [ThiS sulfur-carrier protein]-C-terminal Gly-Gly-AMP + S-sulfanyl-L-cysteinyl-[cysteine desulfurase] + AH2 = [ThiS sulfur-carrier protein]-C-terminal-Gly-aminoethanethioate + L-cysteinyl-[cysteine desulfurase] + A + AMP + 2 H(+) [RHEA:43340]
